# Inositol phosphate metabolism - Kordiimonas sp. SCSIO 12610
KEGG pathway koz00562
Organism: Kordiimonas sp. SCSIO 12610 (Prokaryotes > Bacteria > Alphaproteobacteria > Kordiimonas)
Genes are placed on KEGG's reference pathway by orthology. The organism may not use every step.
Only part of this genome's gene assignments is listed here.
Class: Metabolism > Carbohydrate metabolism

## Reactions
* 3-Oxopropanoate => Acetyl-CoA. 3-Oxopropanoate + CoA + NAD+ <=> Acetyl-CoA + CO2 + NADH + H+ (R00705, EC 1.2.1.18, 1.2.1.27). Catalysed by malonate-semialdehyde dehydrogenase (acetylating) / methylmalonate-semialdehyde dehydrogenase: KFF44_02515.
* 3-Oxopropanoate => Acetyl-CoA. 3-Oxopropanoate + CoA + NADP+ <=> Acetyl-CoA + CO2 + NADPH + H+ (R00706, EC 1.2.1.18). Catalysed by malonate-semialdehyde dehydrogenase (acetylating) / methylmalonate-semialdehyde dehydrogenase: KFF44_02515.
* Glycerone phosphate => D-Glyceraldehyde 3-phosphate. D-Glyceraldehyde 3-phosphate <=> Glycerone phosphate (R01015, EC 5.3.1.1). Catalysed by triosephosphate isomerase (TIM): tpiA (KFF44_09290).
